One subsystem of Path2Models BMID000000141072, a genome-scale metabolic model of Podospora anserina (strain S / ATCC MYA-4624 / DSM 980 / FGSC 10383): 8 reactions and 9 genes.
The model assigns no subsystems; reactions are grouped by the KEGG pathway of their KEGG reaction, so a group may be only a fragment of its pathway. Arrows are two-way because the pipeline did not curate directions.

- D-xylulose 5-phosphate(2-) <-> D-ribulose 5-phosphate(2-) in the intracellular. D-Ribulose-5-phosphate 3-epimerase (EC 5.1.3.1), encoded by PODANS_1_18640.
- H(+) + D-xylulose 5-phosphate(2-) + ADP <-> ATP + D-Xylulose in the intracellular. ATP:D-xylulose 5-phosphotransferase (EC 2.7.1.17), encoded by PODANS_7_2440.
- H(+) + diphosphate(3-) + UDP-D-glucose(2-) <-> H(+) + UTP (3-) + alpha-D-glucose 1-phosphate(2-) in the intracellular. UTP:alpha-D-glucose-1-phosphate uridylyltransferase (EC 2.7.7.9), encoded by PODANS_1_7480.
- H2O + a pectin <-> methanol + Pectate in the intracellular. Pectin pectylhydrolase (EC 3.1.1.11), encoded by PODANS_4_7580.
- 4-(4-deoxy-alpha-D-gluc-4-enuronosyl)-D-galacturonate + Pectate <-> Pectate in the intracellular. (1->4)-alpha-D-galacturonan reducing-end-disaccharide-lyase (EC 4.2.2.2, 4.2.2.9), encoded by PODANS_5_1860 or PODANS_5_1370.
- H2O + NADP(+) + 2,5-dioxopentanoate <-> 2 H(+) + 2-oxoglutarate + NADPH in the intracellular. 2,5-dioxopentanoate:NADP+ 5-oxidoreductase (EC 1.2.1.-, 1.2.1.26, 1.2.1.3), encoded by PODANS_6_4990.
- H2O + UDP-D-glucose(2-) + 2 NAD(+) <-> 3 H(+) + 2 NADH(2-) + UDP-alpha-D-glucuronate(3-) in the intracellular. UDP-glucose:NAD+ 6-oxidoreductase (EC 1.1.1.22), encoded by PODANS_7_3360.
- H(+) + NADH(2-) + 3-deoxy-D-glycero-hexo-2,5-diulosonate <-> 2-dehydro-3-deoxy-D-gluconate + NAD(+) in the intracellular. 2-Dehydro-3-deoxy-D-gluconate:NAD+ 5-oxidoreductase (EC 1.1.1.125, 1.1.1.127), encoded by PODANS_1_21060.

Genes: PODANS_1_18640, PODANS_7_2440, PODANS_1_7480, PODANS_7_3360, PODANS_4_7580, PODANS_5_1860, PODANS_5_1370, PODANS_1_21060, PODANS_6_4990

Subsystem: Pentose and glucuronate interconversions